One subsystem of EMBL GEMs Nocardia vinacea NBRC 16497, a genome-scale metabolic model of Nocardia vinacea NBRC 16497: 78 reactions and 91 genes.
The model file names no subsystems; reactions are grouped by the subsystem or pathway that their identifiers have in BiGG, VMH, KEGG or MetaCyc, so a group may be only a fragment of its pathway.

1. L arabinitol transport via passive diffusion
   L Arabinitol [extracellular space] <=> L Arabinitol [cytosol]

2. 4 aminobenzoate extracellular to cytosol
   4-Aminobenzoate [extracellular space] <=> 4-Aminobenzoate [cytosol]

3. ACYSBMNt
   Acetyl-cystine-bimane [cytosol] <=> Acetyl-cystine-bimane [extracellular space]

4. Adenosine transport in via proton symport
   Adenosine [extracellular space] + H+ [extracellular space] => Adenosine [cytosol] + H+ [cytosol]
   Genes: WP_040687435.1

5. L-arabinose transport via proton symport
   L-Arabinose [extracellular space] + H+ [extracellular space] <=> L-Arabinose [cytosol] + H+ [cytosol]
   Genes: WP_083897704.1

6. L asparagine reversible transport via proton symport
   L-Asparagine [extracellular space] + H+ [extracellular space] <=> L-Asparagine [cytosol] + H+ [cytosol]
   Genes: WP_040695143.1

7. Beta Alanine transport in via proton symport
   Beta-Alanine [extracellular space] + H+ [extracellular space] => Beta-Alanine [cytosol] + H+ [cytosol]
   Genes: WP_051182294.1

8. BMNt
   Bimane [cytosol] <=> Bimane [extracellular space]

9. Butanesulfonate transport via ABC system
   ATP [cytosol] + H2O [cytosol] + Butanesulfonate [extracellular space] => ADP [cytosol] + H+ [cytosol] + Phosphate [cytosol] + Butanesulfonate [cytosol]
   Genes: WP_040688183.1 and WP_040695950.1 and WP_051181964.1

10. Calcium efflux  via ABC system, EC 3.6.3, 3.6.3.8
   ATP [cytosol] + Calcium [cytosol] + H2O [cytosol] => ADP [cytosol] + H+ [cytosol] + Phosphate [cytosol] + Calcium [extracellular space]
   Genes: WP_040688676.1

11. Calcium transport inout via proton antiporter
   Calcium [cytosol] + H+ [extracellular space] <=> H+ [cytosol] + Calcium [extracellular space]
   Genes: WP_040687256.1

12. Cadminum transport out via antiport
   Cadmium [cytosol] + H+ [extracellular space] + Potassium [extracellular space] => H+ [cytosol] + Potassium [cytosol] + Cadmium [extracellular space]
   Genes: WP_085998493.1

13. Cellobiose transport via PEP:Pyr PTS
   Phosphoenolpyruvate [cytosol] + Cellobiose [extracellular space] => Pyruvate [periplasm] + 6pgg c [cytosol]

14. Choline transport via ABC system
   ATP [cytosol] + H2O [cytosol] + Choline [extracellular space] => ADP [cytosol] + Choline [cytosol] + H+ [cytosol] + Phosphate [cytosol]
   Genes: (WP_040701541.1 and WP_051183400.1) or (WP_040695070.1 and WP_040695087.1 and WP_051182493.1 and WP_083898175.1)

15. Cobalt (Co+2) transport via diffusion (extracellular to cytoplasm)
   Co2+ [cytosol] <=> Co2+ [extracellular space]
   Genes: WP_083898176.1

16. L-carnitine transport via ABC system
   ATP [cytosol] + H2O [cytosol] + L-Carnitine [extracellular space] => ADP [cytosol] + L-Carnitine [cytosol] + H+ [cytosol] + Phosphate [cytosol]
   Genes: (WP_040701541.1 and WP_051183400.1) or (WP_040695070.1 and WP_040695087.1 and WP_051182493.1 and WP_083898175.1)

17. Cytosine transport in via proton symport
   Cytosine [extracellular space] + H+ [extracellular space] => Cytosine [cytosol] + H+ [cytosol]
   Genes: WP_040687435.1 or WP_040691314.1

18. Crotonobetaine transport in via ABC system
   ATP [cytosol] + H2O [cytosol] + Crotonobetaine [extracellular space] => ADP [cytosol] + Crotonobetaine [cytosol] + H+ [cytosol] + Phosphate [cytosol]

19. Cytidine transport in via proton symport
   Cytidine [extracellular space] + H+ [extracellular space] => Cytidine [cytosol] + H+ [cytosol]

20. D-alanine transport via proton symport
   D-Alanine [extracellular space] + H+ [extracellular space] <=> D-Alanine [cytosol] + H+ [cytosol]
   Genes: WP_040695962.1

21. D-serine transport via proton symport
   H+ [extracellular space] + D-Serine [extracellular space] <=> H+ [cytosol] + D-Serine [cytosol]
   Genes: WP_040695962.1

22. Ethanesulfonate transport via ABC system
   ATP [cytosol] + H2O [cytosol] + Ethanesulfonate [extracellular space] => ADP [cytosol] + H+ [cytosol] + Phosphate [cytosol] + Ethanesulfonate [cytosol]
   Genes: WP_040688183.1 and WP_040695950.1 and WP_051181964.1

23. Iron (II) transport via ABC system
   ATP [cytosol] + H2O [cytosol] + Fe2+ [extracellular space] => ADP [cytosol] + Fe2+ [cytosol] + H+ [cytosol] + Phosphate [cytosol]
   Genes: WP_040687722.1 or (WP_040686561.1 and WP_051181526.1) or (WP_040699958.1 and WP_051183047.1 and WP_083897749.1)

24. Iron (III) transport via ABC system, EC 3.6.3.30
   ATP [cytosol] + H2O [cytosol] + Fe3+ [extracellular space] => ADP [cytosol] + Fe3+ [cytosol] + H+ [cytosol] + Phosphate [cytosol]
   Genes: WP_040686561.1 and WP_051181526.1

25. Folate transport via proton simport
   H+ [extracellular space] + Folate [extracellular space] <=> H+ [cytosol] + Folate [cytosol]

26. D-fructose transport via PEP:Pyr PTS
   Phosphoenolpyruvate [cytosol] + D-Fructose [extracellular space] => D-Fructose 1-phosphate [cytosol] + Pyruvate [cytosol]
   Genes: WP_040700881.1 and WP_040700884.1

27. Fumarate reversible transport via symport
   Fumarate [extracellular space] + H+ [extracellular space] <=> Fumarate [cytosol] + H+ [cytosol]
   Genes: WP_040694927.1 or WP_051181836.1

28. Galactarate transport in via proton symport
   H+ [extracellular space] + D Galactarate [extracellular space] => H+ [cytosol] + D Galactarate [cytosol]
   Genes: WP_051182314.1

29. D galactose transport in via proton symport
   D-Galactose [extracellular space] + H+ [extracellular space] => D-Galactose [cytosol] + H+ [cytosol]
   Genes: WP_040701535.1

30. Galactitol transport via PEP:Pyr PTS
   Phosphoenolpyruvate [cytosol] + Galactitol [extracellular space] => Galactitol 1-phosphate [cytosol] + Pyruvate [cytosol]

31. D-glucose transport via ABC system, EC 3.6.3.17
   ATP [cytosol] + H2O [cytosol] + D-Glucose [extracellular space] => ADP [cytosol] + D-Glucose [cytosol] + H+ [cytosol] + Phosphate [cytosol]
   Genes: WP_040697448.1 and WP_040699879.1 and WP_083898264.1

32. L-glutamine transport via ABC system, EC 3.6.3.21
   ATP [cytosol] + H2O [cytosol] + L-Glutamine [extracellular space] => ADP [cytosol] + L-Glutamine [cytosol] + H+ [cytosol] + Phosphate [cytosol]
   Genes: (WP_040688905.1 and WP_040688916.1 and WP_040688968.1) or (WP_040690621.1 and WP_040692828.1 and WP_040692831.1 and WP_085998715.1)

33. L-glutamate transport via ABC system, EC 3.6.3.21
   ATP [cytosol] + H2O [cytosol] + L-Glutamate [extracellular space] => ADP [cytosol] + L-Glutamate [cytosol] + H+ [cytosol] + Phosphate [cytosol]
   Genes: WP_040688968.1 and WP_040701674.1

34. Glycine betaine transport via ABC system
   ATP [cytosol] + H2O [cytosol] + Glycine betaine [extracellular space] => ADP [cytosol] + Glycine betaine [cytosol] + H+ [cytosol] + Phosphate [cytosol]
   Genes: (WP_040701541.1 and WP_051183400.1) or (WP_040695070.1 and WP_040695087.1 and WP_051182493.1 and WP_083898175.1)

35. Glycine betaine transport via proton symport, reversible
   Glycine betaine [extracellular space] + H+ [extracellular space] <=> Glycine betaine [cytosol] + H+ [cytosol]

36. Sn-Glycerol 3-phosphate transport via ABC system, EC 3.6.3.20
   ATP [cytosol] + H2O [cytosol] + Glycerol 3-phosphate [extracellular space] => ADP [cytosol] + Glycerol 3-phosphate [cytosol] + H+ [cytosol] + Phosphate [cytosol]
   Genes: (WP_040699877.1 and WP_051182519.1 and WP_085998524.1) or (WP_040697738.1 and WP_040697741.1 and WP_040697742.1 and WP_083898276.1)

37. Hexadecanoate transport via proton symport
   H+ [periplasm] + Hexadecanoate (n-C16:0) [periplasm] => H+ [cytosol] + Hexadecanoate (n-C16:0) [cytosol]
   Genes: WP_040688924.1

38. Hexanesulfonate transport via ABC system
   ATP [cytosol] + H2O [cytosol] + Hexanesulfonate [extracellular space] => ADP [cytosol] + H+ [cytosol] + Phosphate [cytosol] + Hexanesulfonate [cytosol]
   Genes: WP_040688183.1 and WP_040695950.1 and WP_051181964.1

39. Ydroxyphenylacetate transport in via proton symporter
   H+ [extracellular space] + 4-Hydroxyphenylacetate [extracellular space] <=> H+ [cytosol] + 4-Hydroxyphenylacetate [cytosol]
   Genes: WP_040687442.1

40. Inosine transport in via proton symport
   H+ [extracellular space] + Inosine [extracellular space] => H+ [cytosol] + Inosine [cytosol]
   Genes: WP_040687435.1

41. Inositol transport in via proton symport
   H+ [extracellular space] + Myo-Inositol [extracellular space] <=> H+ [cytosol] + Myo-Inositol [cytosol]

42. Isethionate transport via ABC system
   ATP [cytosol] + H2O [cytosol] + Isethionate [extracellular space] => ADP [cytosol] + H+ [cytosol] + Phosphate [cytosol] + Isethionate [cytosol]
   Genes: WP_040688183.1 and WP_040695950.1 and WP_051181964.1

43. L LACt3
   L-Lactate [cytosol] + H+ [extracellular space] => H+ [cytosol] + L-Lactate [extracellular space]
   Genes: WP_051181875.1

44. L lysine transport out via proton antiport reversible
   L-Lysine [cytosol] + H+ [extracellular space] => H+ [cytosol] + L-Lysine [extracellular space]
   Genes: WP_040685988.1

45. L malate reversible transport via proton symport
   H+ [extracellular space] + L-Malate [extracellular space] <=> H+ [cytosol] + L-Malate [cytosol]
   Genes: WP_040694927.1 or WP_051181836.1

46. Malate transport via diffusion (periplasm to cytosol)
   H+ [periplasm] + L-Malate [periplasm] <=> H+ [cytosol] + L-Malate [cytosol]

47. Maltose transport via ABC system, EC 3.6.3.19
   ATP [cytosol] + H2O [cytosol] + Maltose [extracellular space] => ADP [cytosol] + H+ [cytosol] + Maltose [cytosol] + Phosphate [cytosol]
   Genes: WP_040697448.1 and WP_040699879.1 and WP_083898264.1

48. MALTHPabc
   ATP [cytosol] + H2O [cytosol] + Maltoheptaose [extracellular space] => ADP [cytosol] + H+ [cytosol] + Maltoheptaose [cytosol] + Phosphate [cytosol]
   Genes: WP_040697448.1 and WP_040699879.1 and WP_083898264.1

49. L-methionine transport via ABC system
   ATP [cytosol] + H2O [cytosol] + L-Methionine [extracellular space] => ADP [cytosol] + H+ [cytosol] + L-Methionine [cytosol] + Phosphate [cytosol]
   Genes: (WP_040691974.1 and WP_040691976.1 and WP_040691978.1) or (WP_040691976.1 and WP_040691978.1 and WP_083897989.1)

50. L methionine R oxide transport via ABC system
   ATP [cytosol] + H2O [cytosol] + L methionine R oxide [extracellular space] => ADP [cytosol] + H+ [cytosol] + Phosphate [cytosol] + L methionine R oxide [cytosol]
   Genes: WP_040691976.1 and WP_040691978.1 and WP_083897989.1

51. Magnesium transport in/out via permease (no H+)
   Magnesium [extracellular space] => Magnesium [cytosol]
   Genes: WP_040693931.1 or WP_040695079.1 or WP_040699930.1 or WP_083898176.1

52. Manganese transport in via proton symport
   H+ [extracellular space] + Mn2+ [extracellular space] => H+ [cytosol] + Mn2+ [cytosol]
   Genes: WP_051181516.1 or WP_085998685.1

53. Methanesulfonate transport via ABC system
   ATP [cytosol] + H2O [cytosol] + Methanesulfonate [extracellular space] => ADP [cytosol] + H+ [cytosol] + Methanesulfonate [cytosol] + Phosphate [cytosol]
   Genes: WP_040688183.1 and WP_040695950.1 and WP_051181964.1

54. Sodium proton antiporter (H:NA is 2)
   Sodium [cytosol] + 2 H+ [extracellular space] => 2 H+ [cytosol] + Sodium [extracellular space]
   Genes: WP_040686118.1

55. Nickel transport via ABC system, EC 3.6.3.24
   ATP [cytosol] + H2O [cytosol] + Nickel [extracellular space] => ADP [cytosol] + H+ [cytosol] + Nickel [cytosol] + Phosphate [cytosol]
   Genes: WP_040699697.1

56. O-antigen unit (O5) translocase
   H+ [periplasm] + Undecaprenyl diphosphate galactose-rhamnose-mannose-abequose-acetyl [cytosol] => H+ [cytosol] + Undecaprenyl diphosphate galactose-rhamnose-mannose-abequose-acetyl [periplasm]

57. O-antigen unit (O5) translocase
   Undecaprenyl diphosphate galactose-rhamnose-mannose-abequose-acetyl [periplasm] => Undecaprenyl diphosphate galactose-rhamnose-mannose-abequose-acetyl [extracellular space]

58. Pdima translocase
   Phthiocerol dimycocerosate A (Mtb) [cytosol] => Phthiocerol dimycocerosate A (Mtb) [extracellular space]
   Genes: WP_040699464.1

59. Phosphate transport via ABC system, EC 3.6.3.27
   ATP [cytosol] + H2O [cytosol] + Phosphate [extracellular space] => ADP [cytosol] + H+ [cytosol] + 2 Phosphate [cytosol]
   Genes: WP_040686399.1

60. L-proline transport via ABC system
   ATP [cytosol] + H2O [cytosol] + L-Proline [extracellular space] => ADP [cytosol] + H+ [cytosol] + Phosphate [cytosol] + L-Proline [cytosol]
   Genes: (WP_040701541.1 and WP_051183400.1) or (WP_040695070.1 and WP_040695087.1 and WP_051182493.1 and WP_083898175.1)

61. L serine reversible transport via proton symport
   H+ [extracellular space] + L-Serine [extracellular space] <=> H+ [cytosol] + L-Serine [cytosol]
   Genes: WP_040695962.1

62. SKMt2
   H+ [extracellular space] + Shikimate [extracellular space] <=> H+ [cytosol] + Shikimate [cytosol]
   Genes: WP_083897756.1

63. Sulfur diffusion
   Sulfur [extracellular space] <=> Sulfur [cytosol]
   Genes: none (spontaneous)

64. Sulfoacetate transport via ABC system
   ATP [cytosol] + H2O [cytosol] + Sulfoacetate [extracellular space] => ADP [cytosol] + H+ [cytosol] + Phosphate [cytosol] + Sulfoacetate [cytosol]
   Genes: WP_040688183.1 and WP_040695950.1 and WP_051181964.1

65. Sulfate transport via ABC system, EC 3.6.3.25
   ATP [cytosol] + H2O [cytosol] + Sulfate [extracellular space] => ADP [cytosol] + H+ [cytosol] + Phosphate [cytosol] + Sulfate [cytosol]
   Genes: WP_040700642.1

66. Tartrate/succinate antiporter
   Succinate [cytosol] + L-tartrate [extracellular space] <=> L-tartrate [cytosol] + Succinate [extracellular space]
   Genes: WP_040687442.1

67. Taurine transport via ABC system, EC 3.6.3.36
   ATP [cytosol] + H2O [cytosol] + Taurine [extracellular space] => ADP [cytosol] + H+ [cytosol] + Phosphate [cytosol] + Taurine [cytosol]
   Genes: (WP_040688183.1 and WP_040695950.1 and WP_051181964.1) or (WP_040689747.1 and WP_040694172.1 and WP_085998705.1)

68. L threonine reversible transport via proton symport
   H+ [extracellular space] + L-Threonine [extracellular space] <=> H+ [cytosol] + L-Threonine [cytosol]
   Genes: WP_083897845.1

69. Trehalose  transport via ABC system
   ATP [cytosol] + H2O [cytosol] + Trehalose [extracellular space] => ADP [cytosol] + H+ [cytosol] + Phosphate [cytosol] + Trehalose [cytosol]
   Genes: WP_040697448.1 and WP_040699879.1 and WP_083898264.1

70. Thiosulfate transport via ABC system, EC 3.6.3.25
   ATP [cytosol] + H2O [cytosol] + Thiosulfate [extracellular space] => ADP [cytosol] + H+ [cytosol] + Phosphate [cytosol] + Thiosulfate [cytosol]
   Genes: WP_040700642.1

71. Xanthine transport in via proton symport
   H+ [extracellular space] + Xanthine [extracellular space] => H+ [cytosol] + Xanthine [cytosol]
   Genes: WP_085998732.1

72. D-xylose transport via ABC system
   ATP [cytosol] + H2O [cytosol] + D-Xylose [extracellular space] => ADP [cytosol] + H+ [cytosol] + Phosphate [cytosol] + D-Xylose [cytosol]
   Genes: (WP_040690108.1 and WP_040698587.1 and WP_040698588.1) or (WP_040693607.1 and WP_040698571.1 and WP_051182356.1) or (WP_040697448.1 and WP_040699879.1 and WP_083898264.1)

73. Citrate transport in via Zn complex
   Citrate [extracellular space] + H+ [extracellular space] + Zinc [extracellular space] => Citrate [cytosol] + H+ [cytosol] + Zinc [cytosol]

74. Zinc transport out via antiport
   Zinc [cytosol] + H+ [extracellular space] + Potassium [extracellular space] => H+ [cytosol] + Potassium [cytosol] + Zinc [extracellular space]
   Genes: WP_085998493.1

75. Copper transport via ABC system, EC 3.6.3.4
   ATP [cytosol] + H2O [cytosol] + Cu2+ [extracellular space] => ADP [cytosol] + Cu2+ [cytosol] + H+ [cytosol] + Phosphate [cytosol]
   Genes: WP_040694710.1

76. Copper export via ATPase, EC 3.6.3.4
   ATP [cytosol] + Cu2+ [cytosol] + H2O [cytosol] => ADP [cytosol] + H+ [cytosol] + Phosphate [cytosol] + Cu2+ [extracellular space]
   Genes: WP_040685802.1 or WP_040694710.1 or WP_051181211.1

77. D-ribose transport via ABC system, EC 3.6.3.17
   ATP [cytosol] + H2O [cytosol] + D-Ribose [extracellular space] => ADP [cytosol] + H+ [cytosol] + Phosphate [cytosol] + D-Ribose [cytosol]
   Genes: (WP_040697448.1 and WP_040699879.1 and WP_083898264.1) or (WP_040688223.1 and WP_040688224.1 and WP_083897763.1 and WP_085998508.1) or (WP_040689274.1 and WP_040689574.1 and WP_040689583.1 and WP_040698574.1) or (WP_040689279.1 and WP_040689574.1 and WP_040698571.1 and WP_040698574.1)

78. D ribose transport out via ABC system
   ATP [cytosol] + H2O [cytosol] + D-Ribose [cytosol] => ADP [cytosol] + H+ [cytosol] + Phosphate [cytosol] + D-Ribose [extracellular space]
   Genes: WP_040689274.1 and WP_040689574.1 and WP_040689583.1 and WP_040698574.1

Subsystem: Transport